Regulon: Zpz_sc01107.1.g00210.1.sm.mk targets (part 6 of 14)
Species: Zoysia pacifica
Database: PlantRegMap

Genes with the motif in their promoter, continued:
Zpz_sc00623.1.g00120.1.es.mkhc Zpz_sc00623.1.g00150.1.am.mk Zpz_sc00623.1.g00230.1.am.mk Zpz_sc00624.1.g00120.1.sm.mk Zpz_sc00626.1.g00010.1.sm.mkhc Zpz_sc00626.1.g00100.1.sm.mk Zpz_sc00627.1.g00020.1.am.mk Zpz_sc00627.1.g00030.1.am.mk Zpz_sc00627.1.g00110.1.sm.mkhc Zpz_sc00627.1.g00120.1.sm.mk Zpz_sc00627.1.g00210.1.sm.mk Zpz_sc00627.1.g00260.1.sm.mkhc Zpz_sc00627.1.g00380.1.sm.mkhc Zpz_sc00627.1.g00410.1.sm.mkhc Zpz_sc00627.1.g00430.1.sm.mk Zpz_sc00628.1.g00060.1.am.mk Zpz_sc00628.1.g00070.1.am.mk Zpz_sc00628.1.g00080.1.am.mk Zpz_sc00628.1.g00120.1.sm.mk Zpz_sc00628.1.g00160.1.sm.mk Zpz_sc00628.1.g00240.1.sm.mkhc Zpz_sc00628.1.g00250.1.sm.mkhc Zpz_sc00628.1.g00270.1.sm.mk Zpz_sc00628.1.g00300.1.am.mk Zpz_sc00628.1.g00360.1.sm.mk
Zpz_sc00628.1.g00390.1.am.mk Zpz_sc00628.1.g00400.1.am.mk Zpz_sc00629.1.g00080.1.sm.mk Zpz_sc00629.1.g00100.1.am.mk Zpz_sc00629.1.g00120.1.am.mkhc Zpz_sc00629.1.g00220.1.sm.mk Zpz_sc00629.1.g00290.1.am.mk Zpz_sc00630.1.g00080.1.sm.mkhc Zpz_sc00631.1.g00130.1.am.mk Zpz_sc00631.1.g00170.1.sm.mk Zpz_sc00631.1.g00190.1.sm.mkhc Zpz_sc00631.1.g00300.1.sm.mkhc Zpz_sc00632.1.g00070.1.am.mk Zpz_sc00632.1.g00160.1.am.mk Zpz_sc00632.1.g00170.1.am.mk Zpz_sc00632.1.g00350.1.am.mkhc Zpz_sc00633.1.g00020.1.sm.mk Zpz_sc00633.1.g00030.1.sm.mk Zpz_sc00633.1.g00040.1.sm.mk Zpz_sc00633.1.g00060.1.sm.mk Zpz_sc00633.1.g00090.1.sm.mk Zpz_sc00633.1.g00180.1.sm.mk Zpz_sc00633.1.g00200.1.am.mk Zpz_sc00633.1.g00240.1.sm.mk Zpz_sc00633.1.g00250.1.sm.mk
Zpz_sc00633.1.g00380.1.sm.mkhc Zpz_sc00634.1.g00050.1.am.mk Zpz_sc00634.1.g00060.1.am.mk Zpz_sc00634.1.g00160.1.sm.mk Zpz_sc00635.1.g00050.1.am.mk Zpz_sc00635.1.g00060.1.am.mk Zpz_sc00635.1.g00120.1.sm.mk Zpz_sc00635.1.g00160.1.sm.mk Zpz_sc00635.1.g00170.1.am.mk Zpz_sc00635.1.g00260.1.am.mk Zpz_sc00635.1.g00280.1.sm.mk Zpz_sc00635.1.g00300.1.am.mk Zpz_sc00636.1.g00010.1.sm.mkhc Zpz_sc00636.1.g00060.1.am.mk Zpz_sc00636.1.g00090.1.sm.mk Zpz_sc00636.1.g00160.1.sm.mkhc Zpz_sc00636.1.g00250.1.sm.mkhc Zpz_sc00637.1.g00040.1.am.mk Zpz_sc00638.1.g00050.1.sm.mk Zpz_sc00638.1.g00130.1.am.mk Zpz_sc00638.1.g00180.1.am.mk Zpz_sc00638.1.g00210.1.am.mkhc Zpz_sc00640.1.g00070.1.am.mkhc Zpz_sc00641.1.g00140.1.sm.mkhc Zpz_sc00643.1.g00070.1.am.mkhc
Zpz_sc00644.1.g00130.1.am.mkhc Zpz_sc00644.1.g00140.1.sm.mk Zpz_sc00644.1.g00150.1.sm.mk Zpz_sc00644.1.g00190.1.sm.mk Zpz_sc00644.1.g00200.1.am.mkhc Zpz_sc00644.1.g00220.1.sm.mkhc Zpz_sc00644.1.g00250.1.sm.mkhc Zpz_sc00644.1.g00270.1.am.mk Zpz_sc00644.1.g00320.1.sm.mkhc Zpz_sc00644.1.g00330.1.sm.mk Zpz_sc00644.1.g00340.1.am.mkhc Zpz_sc00645.1.g00020.1.am.mk Zpz_sc00645.1.g00040.1.sm.mk Zpz_sc00645.1.g00050.1.sm.mkhc Zpz_sc00645.1.g00060.1.am.mk Zpz_sc00645.1.g00090.1.am.mk Zpz_sc00645.1.g00130.1.am.mk Zpz_sc00645.1.g00170.1.am.mk Zpz_sc00645.1.g00280.1.sm.mk Zpz_sc00645.1.g00290.1.sm.mk Zpz_sc00645.1.g00320.1.am.mk Zpz_sc00645.1.g00340.1.am.mk Zpz_sc00646.1.g00080.1.sm.mk Zpz_sc00646.1.g00100.1.am.mkhc Zpz_sc00646.1.g00150.1.sm.mkhc
Zpz_sc00646.1.g00270.1.sm.mk Zpz_sc00646.1.g00280.1.sm.mk Zpz_sc00647.1.g00030.1.sm.mk Zpz_sc00647.1.g00080.1.am.mkhc Zpz_sc00647.1.g00140.1.sm.mk Zpz_sc00648.1.g00090.1.am.mk Zpz_sc00648.1.g00120.1.am.mk Zpz_sc00648.1.g00180.1.sm.mk Zpz_sc00649.1.g00040.1.am.mk Zpz_sc00649.1.g00060.1.sm.mk Zpz_sc00649.1.g00070.1.sm.mkhc Zpz_sc00649.1.g00130.1.sm.mkhc Zpz_sc00649.1.g00150.1.am.mk Zpz_sc00650.1.g00030.1.sm.mk Zpz_sc00650.1.g00100.1.sm.mk Zpz_sc00650.1.g00110.1.sm.mkhc Zpz_sc00650.1.g00150.1.sm.mkhc Zpz_sc00650.1.g00160.1.am.mk Zpz_sc00650.1.g00170.1.sm.mkhc Zpz_sc00650.1.g00230.1.sm.mkhc Zpz_sc00650.1.g00260.1.sm.mkhc Zpz_sc00650.1.g00270.1.sm.mk Zpz_sc00650.1.g00290.1.sm.mk Zpz_sc00650.1.g00320.1.am.mk Zpz_sc00650.1.g00330.1.am.mk
Zpz_sc00652.1.g00170.1.am.mk Zpz_sc00652.1.g00230.1.sm.mkhc Zpz_sc00652.1.g00260.1.am.mk Zpz_sc00652.1.g00320.1.am.mkhc Zpz_sc00652.1.g00330.1.am.mk Zpz_sc00653.1.g00010.1.am.mk Zpz_sc00653.1.g00110.1.am.mk Zpz_sc00653.1.g00120.1.sm.mkhc Zpz_sc00653.1.g00200.1.am.mk Zpz_sc00653.1.g00230.1.sm.mk Zpz_sc00654.1.g00060.1.sm.mkhc Zpz_sc00654.1.g00080.1.sm.mk Zpz_sc00654.1.g00140.1.sm.mk Zpz_sc00654.1.g00150.1.am.mk Zpz_sc00655.1.g00050.1.am.mk Zpz_sc00655.1.g00060.1.sm.mk Zpz_sc00655.1.g00070.1.am.mk Zpz_sc00655.1.g00080.1.sm.mk Zpz_sc00655.1.g00090.1.am.mk Zpz_sc00655.1.g00170.1.sm.mkhc Zpz_sc00656.1.g00050.1.sm.mk Zpz_sc00656.1.g00070.1.am.mk Zpz_sc00657.1.g00010.1.am.mk Zpz_sc00657.1.g00030.1.sm.mk Zpz_sc00657.1.g00050.1.sm.mk
Zpz_sc00657.1.g00090.1.am.mk Zpz_sc00657.1.g00150.1.sm.mk Zpz_sc00657.1.g00210.1.sm.mkhc Zpz_sc00657.1.g00220.1.am.mkhc Zpz_sc00657.1.g00260.1.sm.mk Zpz_sc00657.1.g00330.1.sm.mkhc Zpz_sc00657.1.g00350.1.sm.mkhc Zpz_sc00657.1.g00390.1.am.mk Zpz_sc00658.1.g00130.1.sm.mkhc Zpz_sc00658.1.g00230.1.sm.mkhc Zpz_sc00659.1.g00020.1.am.mk Zpz_sc00659.1.g00130.1.sm.mk Zpz_sc00659.1.g00150.1.sm.mkhc Zpz_sc00659.1.g00220.1.sm.mk Zpz_sc00659.1.g00240.1.sm.mkhc Zpz_sc00659.1.g00250.1.sm.mk Zpz_sc00659.1.g00280.1.sm.mkhc Zpz_sc00659.1.g00290.1.am.mk Zpz_sc00659.1.g00310.1.am.mk Zpz_sc00659.1.g00350.1.am.mk Zpz_sc00660.1.g00040.1.am.mk Zpz_sc00660.1.g00050.1.sm.mk Zpz_sc00660.1.g00080.1.am.mk Zpz_sc00660.1.g00140.1.sm.mk Zpz_sc00660.1.g00220.1.am.mk
Zpz_sc00660.1.g00290.1.sm.mkhc Zpz_sc00660.1.g00300.1.sm.mk Zpz_sc00661.1.g00220.1.sm.mk Zpz_sc00661.1.g00360.1.sm.mkhc Zpz_sc00661.1.g00390.1.sm.mkhc Zpz_sc00661.1.g00410.1.am.mk Zpz_sc00663.1.g00050.1.sm.mk Zpz_sc00663.1.g00120.1.sm.mkhc Zpz_sc00663.1.g00160.1.sm.mk Zpz_sc00663.1.g00170.1.am.mk Zpz_sc00663.1.g00240.1.sm.mkhc Zpz_sc00663.1.g00300.1.sm.mk Zpz_sc00664.1.g00040.1.am.mk Zpz_sc00664.1.g00100.1.sm.mkhc Zpz_sc00665.1.g00060.1.am.mk Zpz_sc00665.1.g00210.1.am.mk Zpz_sc00665.1.g00230.1.am.mk Zpz_sc00665.1.g00280.1.sm.mkhc Zpz_sc00665.1.g00290.1.sm.mkhc Zpz_sc00666.1.g00010.1.sm.mkhc Zpz_sc00666.1.g00020.1.sm.mk Zpz_sc00666.1.g00130.1.am.mkhc Zpz_sc00666.1.g00180.1.am.mk Zpz_sc00667.1.g00030.1.am.mk Zpz_sc00667.1.g00040.1.sm.mk
Zpz_sc00667.1.g00070.1.am.mk Zpz_sc00667.1.g00080.1.am.mk Zpz_sc00668.1.g00070.1.am.mkhc Zpz_sc00668.1.g00090.1.sm.mkhc Zpz_sc00668.1.g00100.1.sm.mkhc Zpz_sc00668.1.g00110.1.sm.mkhc Zpz_sc00668.1.g00130.1.am.mk Zpz_sc00669.1.g00030.1.sm.mkhc Zpz_sc00669.1.g00050.1.es.mkhc Zpz_sc00670.1.g00030.1.sm.mk Zpz_sc00670.1.g00080.1.sm.mkhc Zpz_sc00670.1.g00090.1.am.mk Zpz_sc00670.1.g00130.1.sm.mkhc Zpz_sc00670.1.g00180.1.sm.mkhc Zpz_sc00670.1.g00220.1.am.mk Zpz_sc00671.1.g00140.1.sm.mkhc Zpz_sc00671.1.g00170.1.sm.mk Zpz_sc00671.1.g00260.1.sm.mk Zpz_sc00672.1.g00080.1.am.mk Zpz_sc00673.1.g00100.1.sm.mk Zpz_sc00675.1.g00050.1.am.mk Zpz_sc00675.1.g00130.1.am.mk Zpz_sc00675.1.g00170.1.sm.mkhc Zpz_sc00675.1.g00230.1.sm.mkhc Zpz_sc00676.1.g00030.1.sm.mk
Zpz_sc00676.1.g00050.1.am.mk Zpz_sc00676.1.g00150.1.sm.mkhc Zpz_sc00676.1.g00160.1.sm.mkhc Zpz_sc00677.1.g00010.1.sm.mk Zpz_sc00680.1.g00030.1.sm.mkhc Zpz_sc00680.1.g00040.1.am.mk Zpz_sc00680.1.g00080.1.am.mk Zpz_sc00680.1.g00090.1.sm.mkhc Zpz_sc00680.1.g00110.1.sm.mkhc Zpz_sc00680.1.g00140.1.am.mk Zpz_sc00680.1.g00160.1.sm.mkhc Zpz_sc00682.1.g00120.1.sm.mkhc Zpz_sc00683.1.g00010.1.sm.mkhc Zpz_sc00683.1.g00020.1.sm.mkhc Zpz_sc00683.1.g00070.1.am.mk Zpz_sc00683.1.g00100.1.am.mk Zpz_sc00683.1.g00110.1.sm.mk Zpz_sc00684.1.g00030.1.am.mk Zpz_sc00684.1.g00140.1.am.mk Zpz_sc00686.1.g00170.1.am.mk Zpz_sc00686.1.g00220.1.sm.mkhc Zpz_sc00686.1.g00230.1.sm.mk Zpz_sc00686.1.g00240.1.sm.mkhc Zpz_sc00686.1.g00250.1.sm.mk Zpz_sc00686.1.g00360.1.sm.mk
Zpz_sc00687.1.g00080.1.am.mk Zpz_sc00687.1.g00090.1.sm.mk Zpz_sc00687.1.g00140.1.sm.mk Zpz_sc00687.1.g00150.1.sm.mkhc Zpz_sc00687.1.g00310.1.sm.mk Zpz_sc00687.1.g00340.1.sm.mk Zpz_sc00687.1.g00350.1.sm.mkhc Zpz_sc00688.1.g00160.1.sm.mkhc Zpz_sc00688.1.g00170.1.sm.mkhc Zpz_sc00689.1.g00040.1.sm.mkhc Zpz_sc00689.1.g00070.1.sm.mk Zpz_sc00689.1.g00080.1.am.mk Zpz_sc00689.1.g00100.1.sm.mk Zpz_sc00690.1.g00040.1.am.mk Zpz_sc00690.1.g00060.1.sm.mkhc Zpz_sc00690.1.g00200.1.sm.mkhc Zpz_sc00690.1.g00230.1.sm.mkhc Zpz_sc00691.1.g00020.1.am.mk Zpz_sc00691.1.g00090.1.am.mkhc Zpz_sc00691.1.g00100.1.sm.mkhc Zpz_sc00691.1.g00130.1.sm.mk Zpz_sc00691.1.g00150.1.am.mk Zpz_sc00691.1.g00180.1.am.mkhc Zpz_sc00692.1.g00030.1.am.mkhc Zpz_sc00692.1.g00060.1.am.mkhc
Zpz_sc00692.1.g00080.1.sm.mkhc Zpz_sc00693.1.g00020.1.am.mkhc Zpz_sc00694.1.g00010.1.sm.mkhc Zpz_sc00694.1.g00110.1.sm.mkhc Zpz_sc00695.1.g00050.1.sm.mk Zpz_sc00695.1.g00060.1.am.mk Zpz_sc00695.1.g00100.1.sm.mkhc Zpz_sc00695.1.g00220.1.sm.mkhc Zpz_sc00695.1.g00250.1.am.mk Zpz_sc00695.1.g00260.1.am.mk Zpz_sc00695.1.g00290.1.am.mk Zpz_sc00696.1.g00010.1.am.mk Zpz_sc00696.1.g00020.1.sm.mkhc Zpz_sc00696.1.g00100.1.sm.mk Zpz_sc00697.1.g00040.1.sm.mk Zpz_sc00697.1.g00170.1.sm.mkhc Zpz_sc00697.1.g00210.1.am.mk Zpz_sc00697.1.g00220.1.sm.mk Zpz_sc00697.1.g00240.1.sm.mkhc Zpz_sc00697.1.g00260.1.sm.mk Zpz_sc00697.1.g00290.1.sm.mkhc Zpz_sc00697.1.g00390.1.sm.mk Zpz_sc00697.1.g00420.1.sm.mkhc Zpz_sc00698.1.g00080.1.sm.mkhc Zpz_sc00699.1.g00140.1.am.mk
Zpz_sc00699.1.g00200.1.sm.mkhc Zpz_sc00699.1.g00210.1.am.mkhc Zpz_sc00699.1.g00220.1.sm.mkhc Zpz_sc00699.1.g00260.1.am.mkhc Zpz_sc00699.1.g00270.1.sm.mkhc Zpz_sc00699.1.g00340.1.sm.mk Zpz_sc00699.1.g00370.1.sm.mk Zpz_sc00699.1.g00390.1.am.mkhc Zpz_sc00699.1.g00420.1.sm.mkhc Zpz_sc00700.1.g00020.1.am.mkhc Zpz_sc00700.1.g00140.1.am.mkhc Zpz_sc00700.1.g00210.1.am.mk Zpz_sc00700.1.g00290.1.am.mk Zpz_sc00700.1.g00300.1.sm.mk Zpz_sc00700.1.g00310.1.am.mkhc Zpz_sc00702.1.g00060.1.am.mk Zpz_sc00702.1.g00070.1.sm.mkhc Zpz_sc00703.1.g00060.1.sm.mk Zpz_sc00703.1.g00090.1.am.mk Zpz_sc00703.1.g00100.1.am.mk Zpz_sc00703.1.g00110.1.sm.mkhc Zpz_sc00703.1.g00210.1.am.mk Zpz_sc00703.1.g00290.1.es.mkhc Zpz_sc00703.1.g00300.1.sm.mk Zpz_sc00704.1.g00020.1.am.mk
Zpz_sc00704.1.g00060.1.sm.mkhc Zpz_sc00704.1.g00100.1.am.mk Zpz_sc00705.1.g00070.1.am.mk Zpz_sc00706.1.g00010.1.am.mk Zpz_sc00706.1.g00090.1.am.mk Zpz_sc00706.1.g00160.1.sm.mk Zpz_sc00706.1.g00190.1.sm.mkhc Zpz_sc00706.1.g00210.1.am.mk Zpz_sc00706.1.g00220.1.am.mkhc Zpz_sc00707.1.g00060.1.sm.mkhc Zpz_sc00707.1.g00110.1.am.mk Zpz_sc00707.1.g00150.1.sm.mkhc Zpz_sc00707.1.g00190.1.am.mk Zpz_sc00707.1.g00240.1.am.mk Zpz_sc00708.1.g00020.1.sm.mkhc Zpz_sc00708.1.g00060.1.sm.mk Zpz_sc00708.1.g00160.1.am.mk Zpz_sc00709.1.g00050.1.am.mk Zpz_sc00709.1.g00070.1.am.mk Zpz_sc00709.1.g00110.1.am.mk Zpz_sc00709.1.g00210.1.am.mk Zpz_sc00709.1.g00220.1.am.mk Zpz_sc00709.1.g00230.1.sm.mk Zpz_sc00709.1.g00240.1.sm.mkhc Zpz_sc00711.1.g00100.1.sm.mk
Zpz_sc00711.1.g00110.1.am.mk Zpz_sc00711.1.g00120.1.am.mk Zpz_sc00712.1.g00010.1.am.mk Zpz_sc00712.1.g00030.1.sm.mkhc Zpz_sc00712.1.g00040.1.am.mk Zpz_sc00712.1.g00050.1.am.mk Zpz_sc00712.1.g00060.1.am.mk Zpz_sc00712.1.g00090.1.sm.mk Zpz_sc00712.1.g00100.1.es.mkhc Zpz_sc00712.1.g00120.1.am.mkhc Zpz_sc00712.1.g00150.1.sm.mkhc Zpz_sc00712.1.g00170.1.sm.mkhc Zpz_sc00712.1.g00230.1.sm.mkhc Zpz_sc00712.1.g00290.1.sm.mkhc Zpz_sc00713.1.g00060.1.am.mkhc Zpz_sc00713.1.g00110.1.am.mk Zpz_sc00713.1.g00120.1.sm.mkhc Zpz_sc00713.1.g00160.1.am.mk Zpz_sc00713.1.g00260.1.am.mk Zpz_sc00713.1.g00270.1.am.mk Zpz_sc00714.1.g00010.1.am.mkhc Zpz_sc00714.1.g00050.1.sm.mk Zpz_sc00714.1.g00120.1.sm.mk Zpz_sc00714.1.g00190.1.am.mkhc Zpz_sc00714.1.g00250.1.sm.mkhc
Zpz_sc00714.1.g00270.1.sm.mk Zpz_sc00715.1.g00020.1.sm.mk Zpz_sc00715.1.g00040.1.sm.mkhc Zpz_sc00715.1.g00070.1.am.mk Zpz_sc00716.1.g00030.1.am.mkhc Zpz_sc00716.1.g00040.1.sm.mk Zpz_sc00716.1.g00050.1.sm.mkhc Zpz_sc00716.1.g00070.1.am.mk Zpz_sc00716.1.g00150.1.sm.mkhc Zpz_sc00717.1.g00030.1.am.mk Zpz_sc00717.1.g00050.1.am.mk Zpz_sc00717.1.g00060.1.sm.mkhc Zpz_sc00717.1.g00090.1.sm.mkhc Zpz_sc00717.1.g00120.1.es.mkhc Zpz_sc00717.1.g00130.1.sm.mkhc Zpz_sc00717.1.g00190.1.am.mk Zpz_sc00717.1.g00200.1.sm.mkhc Zpz_sc00717.1.g00210.1.sm.mk Zpz_sc00717.1.g00240.1.sm.mkhc Zpz_sc00717.1.g00250.1.sm.mk Zpz_sc00717.1.g00300.1.sm.mk Zpz_sc00717.1.g00310.1.am.mk Zpz_sc00717.1.g00350.1.am.mkhc Zpz_sc00718.1.g00040.1.sm.mk Zpz_sc00718.1.g00060.1.sm.mkhc
Zpz_sc00719.1.g00020.1.am.mk Zpz_sc00719.1.g00030.1.sm.mk Zpz_sc00719.1.g00060.1.sm.mkhc Zpz_sc00719.1.g00150.1.am.mk Zpz_sc00719.1.g00190.1.sm.mk Zpz_sc00719.1.g00240.1.am.mk Zpz_sc00719.1.g00250.1.am.mk Zpz_sc00720.1.g00090.1.sm.mk Zpz_sc00721.1.g00020.1.sm.mk Zpz_sc00721.1.g00120.1.sm.mkhc Zpz_sc00721.1.g00140.1.sm.mkhc Zpz_sc00721.1.g00160.1.sm.mk Zpz_sc00721.1.g00260.1.sm.mk Zpz_sc00721.1.g00270.1.sm.mkhc Zpz_sc00721.1.g00300.1.sm.mk Zpz_sc00722.1.g00030.1.sm.mk Zpz_sc00724.1.g00040.1.am.mk Zpz_sc00724.1.g00050.1.sm.mkhc Zpz_sc00724.1.g00070.1.am.mk Zpz_sc00724.1.g00080.1.sm.mk Zpz_sc00724.1.g00140.1.sm.mkhc Zpz_sc00725.1.g00010.1.am.mk Zpz_sc00725.1.g00050.1.am.mk Zpz_sc00725.1.g00120.1.sm.mkhc Zpz_sc00725.1.g00180.1.am.mk
Zpz_sc00725.1.g00270.1.am.mkhc Zpz_sc00725.1.g00280.1.sm.mkhc Zpz_sc00727.1.g00020.1.am.mk Zpz_sc00727.1.g00030.1.am.mk Zpz_sc00727.1.g00100.1.sm.mk Zpz_sc00727.1.g00110.1.sm.mkhc Zpz_sc00727.1.g00120.1.sm.mk Zpz_sc00727.1.g00180.1.sm.mkhc Zpz_sc00727.1.g00200.1.sm.mkhc Zpz_sc00728.1.g00070.1.am.mk Zpz_sc00729.1.g00060.1.am.mk Zpz_sc00730.1.g00090.1.am.mkhc Zpz_sc00730.1.g00130.1.sm.mk Zpz_sc00730.1.g00140.1.sm.mkhc Zpz_sc00730.1.g00210.1.am.mk Zpz_sc00730.1.g00230.1.sm.mk Zpz_sc00730.1.g00270.1.am.mk Zpz_sc00730.1.g00300.1.am.mkhc Zpz_sc00730.1.g00310.1.sm.mkhc Zpz_sc00732.1.g00050.1.sm.mk Zpz_sc00733.1.g00020.1.am.mk Zpz_sc00733.1.g00110.1.sm.mkhc Zpz_sc00733.1.g00180.1.sm.mkhc Zpz_sc00733.1.g00210.1.am.mk Zpz_sc00733.1.g00270.1.sm.mkhc
Zpz_sc00733.1.g00280.1.am.mk Zpz_sc00734.1.g00030.1.am.mk Zpz_sc00734.1.g00060.1.sm.mk Zpz_sc00734.1.g00100.1.am.mkhc Zpz_sc00734.1.g00110.1.am.mk Zpz_sc00734.1.g00130.1.am.mk Zpz_sc00734.1.g00140.1.am.mk Zpz_sc00735.1.g00020.1.am.mk Zpz_sc00735.1.g00060.1.sm.mk Zpz_sc00735.1.g00090.1.am.mk Zpz_sc00735.1.g00220.1.sm.mk Zpz_sc00735.1.g00240.1.am.mk Zpz_sc00736.1.g00040.1.sm.mkhc Zpz_sc00738.1.g00040.1.sm.mkhc Zpz_sc00738.1.g00060.1.sm.mkhc Zpz_sc00738.1.g00090.1.sm.mkhc Zpz_sc00738.1.g00130.1.am.mk Zpz_sc00738.1.g00140.1.am.mk Zpz_sc00738.1.g00180.1.am.mk Zpz_sc00739.1.g00110.1.am.mk Zpz_sc00739.1.g00120.1.sm.mkhc Zpz_sc00739.1.g00130.1.sm.mk Zpz_sc00740.1.g00200.1.sm.mk Zpz_sc00740.1.g00280.1.sm.mkhc Zpz_sc00740.1.g00300.1.am.mk
Zpz_sc00744.1.g00020.1.sm.mkhc Zpz_sc00744.1.g00140.1.sm.mk Zpz_sc00744.1.g00150.1.am.mk Zpz_sc00745.1.g00010.1.sm.mk Zpz_sc00745.1.g00060.1.sm.mkhc Zpz_sc00745.1.g00190.1.sm.mkhc Zpz_sc00745.1.g00200.1.am.mk Zpz_sc00745.1.g00230.1.sm.mkhc Zpz_sc00745.1.g00250.1.sm.mkhc Zpz_sc00745.1.g00260.1.am.mkhc Zpz_sc00746.1.g00030.1.am.mk Zpz_sc00746.1.g00070.1.sm.mkhc Zpz_sc00746.1.g00080.1.am.mk Zpz_sc00746.1.g00190.1.sm.mk Zpz_sc00746.1.g00220.1.am.mk Zpz_sc00747.1.g00070.1.sm.mk Zpz_sc00748.1.g00020.1.am.mk Zpz_sc00750.1.g00030.1.sm.mkhc Zpz_sc00750.1.g00040.1.am.mk Zpz_sc00752.1.g00060.1.sm.mkhc Zpz_sc00753.1.g00010.1.sm.mk Zpz_sc00753.1.g00020.1.sm.mk Zpz_sc00754.1.g00020.1.am.mk Zpz_sc00754.1.g00070.1.am.mk Zpz_sc00755.1.g00020.1.sm.mk
Zpz_sc00756.1.g00030.1.am.mk Zpz_sc00756.1.g00040.1.am.mk Zpz_sc00756.1.g00110.1.am.mk Zpz_sc00756.1.g00130.1.sm.mkhc Zpz_sc00757.1.g00030.1.sm.mk Zpz_sc00759.1.g00100.1.sm.mk Zpz_sc00759.1.g00130.1.sm.mkhc Zpz_sc00760.1.g00060.1.sm.mkhc Zpz_sc00760.1.g00110.1.sm.mkhc Zpz_sc00760.1.g00150.1.am.mk Zpz_sc00760.1.g00230.1.sm.mk Zpz_sc00760.1.g00240.1.sm.mkhc Zpz_sc00761.1.g00050.1.am.mk Zpz_sc00761.1.g00160.1.sm.mkhc Zpz_sc00761.1.g00180.1.am.mk Zpz_sc00763.1.g00100.1.sm.mkhc Zpz_sc00763.1.g00160.1.sm.mk Zpz_sc00763.1.g00170.1.sm.mk Zpz_sc00763.1.g00180.1.sm.mkhc Zpz_sc00763.1.g00190.1.sm.mk Zpz_sc00764.1.g00030.1.am.mkhc Zpz_sc00764.1.g00100.1.sm.mk Zpz_sc00764.1.g00110.1.sm.mk Zpz_sc00764.1.g00120.1.am.mk Zpz_sc00764.1.g00190.1.am.mk
Zpz_sc00764.1.g00210.1.sm.mkhc Zpz_sc00764.1.g00220.1.sm.mkhc Zpz_sc00764.1.g00240.1.am.mk Zpz_sc00764.1.g00300.1.am.mk Zpz_sc00765.1.g00080.1.es.mkhc Zpz_sc00765.1.g00110.1.sm.mk Zpz_sc00766.1.g00080.1.am.mk Zpz_sc00766.1.g00090.1.am.mk Zpz_sc00767.1.g00030.1.sm.mk Zpz_sc00767.1.g00040.1.am.mk Zpz_sc00767.1.g00050.1.sm.mkhc Zpz_sc00767.1.g00120.1.am.mk Zpz_sc00768.1.g00030.1.sm.mk Zpz_sc00768.1.g00060.1.am.mk Zpz_sc00768.1.g00160.1.sm.mk Zpz_sc00768.1.g00190.1.sm.mkhc Zpz_sc00768.1.g00210.1.sm.mkhc Zpz_sc00769.1.g00010.1.am.mk Zpz_sc00769.1.g00070.1.sm.mk Zpz_sc00769.1.g00170.1.sm.mkhc Zpz_sc00769.1.g00180.1.sm.mk Zpz_sc00770.1.g00010.1.am.mk Zpz_sc00770.1.g00060.1.am.mk Zpz_sc00772.1.g00010.1.am.mk Zpz_sc00772.1.g00150.1.sm.mkhc
Zpz_sc00772.1.g00160.1.sm.mkhc Zpz_sc00772.1.g00180.1.sm.mk Zpz_sc00772.1.g00210.1.sm.mkhc Zpz_sc00773.1.g00090.1.am.mk Zpz_sc00773.1.g00120.1.sm.mk Zpz_sc00773.1.g00150.1.sm.mkhc Zpz_sc00774.1.g00110.1.am.mk Zpz_sc00774.1.g00160.1.sm.mkhc Zpz_sc00774.1.g00210.1.am.mk Zpz_sc00774.1.g00280.1.am.mk Zpz_sc00775.1.g00010.1.am.mk Zpz_sc00775.1.g00020.1.am.mk Zpz_sc00775.1.g00080.1.am.mk Zpz_sc00775.1.g00150.1.am.mkhc Zpz_sc00775.1.g00190.1.sm.mkhc Zpz_sc00777.1.g00010.1.sm.mk Zpz_sc00777.1.g00030.1.sm.mk Zpz_sc00777.1.g00040.1.sm.mkhc Zpz_sc00777.1.g00150.1.am.mk Zpz_sc00777.1.g00160.1.am.mk Zpz_sc00777.1.g00170.1.am.mk Zpz_sc00777.1.g00310.1.sm.mkhc Zpz_sc00778.1.g00010.1.am.mk Zpz_sc00778.1.g00100.1.am.mk Zpz_sc00778.1.g00110.1.sm.mk
Zpz_sc00778.1.g00200.1.sm.mk Zpz_sc00778.1.g00260.1.am.mk Zpz_sc00779.1.g00080.1.sm.mk Zpz_sc00779.1.g00090.1.am.mkhc Zpz_sc00779.1.g00100.1.sm.mkhc Zpz_sc00779.1.g00120.1.sm.mk Zpz_sc00779.1.g00150.1.sm.mk Zpz_sc00779.1.g00160.1.sm.mk Zpz_sc00780.1.g00020.1.am.mk Zpz_sc00780.1.g00030.1.am.mk Zpz_sc00780.1.g00060.1.sm.mk Zpz_sc00780.1.g00070.1.am.mk Zpz_sc00780.1.g00130.1.sm.mkhc Zpz_sc00780.1.g00140.1.sm.mk Zpz_sc00780.1.g00150.1.sm.mk Zpz_sc00780.1.g00250.1.sm.mk Zpz_sc00780.1.g00290.1.am.mkhc Zpz_sc00781.1.g00060.1.am.mk Zpz_sc00782.1.g00050.1.sm.mk Zpz_sc00782.1.g00060.1.sm.mkhc Zpz_sc00782.1.g00070.1.sm.mk Zpz_sc00782.1.g00200.1.am.mk Zpz_sc00782.1.g00210.1.sm.mkhc Zpz_sc00782.1.g00220.1.am.mk Zpz_sc00782.1.g00270.1.sm.mkhc
Zpz_sc00782.1.g00280.1.am.mk Zpz_sc00782.1.g00290.1.sm.mk Zpz_sc00783.1.g00120.1.sm.mk Zpz_sc00783.1.g00190.1.am.mkhc Zpz_sc00783.1.g00200.1.sm.mk Zpz_sc00783.1.g00210.1.sm.mkhc Zpz_sc00784.1.g00030.1.am.mk Zpz_sc00784.1.g00050.1.sm.mkhc Zpz_sc00784.1.g00090.1.sm.mk Zpz_sc00784.1.g00130.1.sm.mkhc Zpz_sc00785.1.g00010.1.am.mk Zpz_sc00785.1.g00200.1.sm.mkhc Zpz_sc00785.1.g00210.1.am.mk Zpz_sc00785.1.g00220.1.am.mk Zpz_sc00785.1.g00230.1.am.mk Zpz_sc00786.1.g00010.1.am.mk Zpz_sc00786.1.g00080.1.sm.mk Zpz_sc00786.1.g00110.1.am.mk Zpz_sc00787.1.g00030.1.sm.mk Zpz_sc00787.1.g00050.1.am.mkhc Zpz_sc00787.1.g00060.1.es.mkhc Zpz_sc00787.1.g00070.1.am.mkhc Zpz_sc00787.1.g00110.1.sm.mk Zpz_sc00788.1.g00010.1.sm.mk Zpz_sc00788.1.g00030.1.sm.mkhc
Zpz_sc00789.1.g00080.1.am.mk Zpz_sc00790.1.g00100.1.am.mk Zpz_sc00791.1.g00030.1.es.mkhc Zpz_sc00791.1.g00120.1.sm.mk Zpz_sc00791.1.g00140.1.sm.mkhc Zpz_sc00791.1.g00150.1.am.mk Zpz_sc00792.1.g00010.1.am.mk Zpz_sc00792.1.g00040.1.sm.mk Zpz_sc00792.1.g00050.1.am.mk Zpz_sc00793.1.g00010.1.am.mk Zpz_sc00793.1.g00080.1.sm.mkhc Zpz_sc00793.1.g00100.1.sm.mk Zpz_sc00793.1.g00110.1.am.mk Zpz_sc00793.1.g00140.1.sm.mk Zpz_sc00793.1.g00170.1.sm.mkhc Zpz_sc00793.1.g00220.1.am.mk Zpz_sc00793.1.g00280.1.sm.mkhc Zpz_sc00794.1.g00050.1.am.mk Zpz_sc00794.1.g00060.1.sm.mkhc Zpz_sc00794.1.g00070.1.am.mkhc Zpz_sc00794.1.g00130.1.sm.mk Zpz_sc00794.1.g00140.1.sm.mk Zpz_sc00794.1.g00220.1.sm.mkhc Zpz_sc00794.1.g00230.1.am.mk Zpz_sc00796.1.g00010.1.am.mk
Zpz_sc00796.1.g00040.1.am.mkhc Zpz_sc00796.1.g00050.1.sm.mk Zpz_sc00796.1.g00060.1.sm.mk Zpz_sc00796.1.g00130.1.sm.mkhc Zpz_sc00796.1.g00200.1.sm.mk Zpz_sc00796.1.g00300.1.sm.mk Zpz_sc00797.1.g00010.1.am.mk Zpz_sc00797.1.g00020.1.sm.mk Zpz_sc00797.1.g00100.1.sm.mkhc Zpz_sc00797.1.g00160.1.am.mkhc Zpz_sc00797.1.g00170.1.sm.mkhc Zpz_sc00797.1.g00180.1.am.mk Zpz_sc00797.1.g00250.1.sm.mkhc Zpz_sc00797.1.g00310.1.sm.mk Zpz_sc00797.1.g00320.1.sm.mk Zpz_sc00798.1.g00020.1.am.mk Zpz_sc00798.1.g00110.1.sm.mk Zpz_sc00798.1.g00140.1.am.mk Zpz_sc00798.1.g00210.1.am.mk Zpz_sc00799.1.g00030.1.sm.mk Zpz_sc00799.1.g00130.1.sm.mkhc Zpz_sc00800.1.g00010.1.am.mkhc Zpz_sc00800.1.g00070.1.am.mk Zpz_sc00800.1.g00080.1.am.mk Zpz_sc00800.1.g00110.1.am.mk
Zpz_sc00800.1.g00210.1.sm.mkhc Zpz_sc00800.1.g00250.1.sm.mkhc Zpz_sc00800.1.g00290.1.am.mk Zpz_sc00800.1.g00310.1.sm.mk Zpz_sc00800.1.g00320.1.sm.mkhc Zpz_sc00801.1.g00060.1.am.mk Zpz_sc00802.1.g00050.1.am.mk Zpz_sc00802.1.g00090.1.sm.mkhc Zpz_sc00802.1.g00120.1.sm.mk Zpz_sc00802.1.g00130.1.sm.mk Zpz_sc00802.1.g00140.1.sm.mkhc Zpz_sc00802.1.g00160.1.am.mkhc Zpz_sc00802.1.g00190.1.am.mk Zpz_sc00802.1.g00220.1.am.mk Zpz_sc00802.1.g00230.1.sm.mkhc Zpz_sc00802.1.g00260.1.sm.mkhc Zpz_sc00802.1.g00300.1.sm.mk Zpz_sc00802.1.g00330.1.am.mk Zpz_sc00803.1.g00060.1.sm.mkhc Zpz_sc00803.1.g00110.1.sm.mkhc Zpz_sc00803.1.g00160.1.am.mkhc Zpz_sc00803.1.g00170.1.am.mk Zpz_sc00803.1.g00180.1.sm.mkhc Zpz_sc00804.1.g00040.1.sm.mkhc Zpz_sc00804.1.g00090.1.sm.mkhc
Zpz_sc00804.1.g00120.1.sm.mk Zpz_sc00804.1.g00170.1.sm.mk Zpz_sc00804.1.g00180.1.sm.mkhc Zpz_sc00804.1.g00310.1.sm.mkhc Zpz_sc00804.1.g00340.1.sm.mk Zpz_sc00806.1.g00050.1.am.mkhc Zpz_sc00806.1.g00060.1.sm.mk Zpz_sc00806.1.g00080.1.sm.mk Zpz_sc00807.1.g00130.1.sm.mk Zpz_sc00808.1.g00080.1.am.mk Zpz_sc00808.1.g00100.1.am.mk Zpz_sc00809.1.g00020.1.am.mk Zpz_sc00809.1.g00030.1.sm.mk Zpz_sc00809.1.g00040.1.es.mkhc Zpz_sc00809.1.g00050.1.sm.mkhc Zpz_sc00809.1.g00080.1.sm.mkhc Zpz_sc00809.1.g00110.1.am.mk Zpz_sc00809.1.g00150.1.sm.mkhc Zpz_sc00809.1.g00170.1.sm.mk Zpz_sc00810.1.g00050.1.am.mk Zpz_sc00810.1.g00090.1.am.mk Zpz_sc00810.1.g00140.1.sm.mkhc Zpz_sc00811.1.g00020.1.am.mk Zpz_sc00811.1.g00070.1.am.mk Zpz_sc00811.1.g00090.1.sm.mkhc
Zpz_sc00811.1.g00220.1.sm.mkhc Zpz_sc00811.1.g00300.1.sm.mkhc Zpz_sc00811.1.g00350.1.sm.mkhc Zpz_sc00811.1.g00360.1.sm.mkhc Zpz_sc00812.1.g00010.1.am.mk Zpz_sc00812.1.g00020.1.am.mk Zpz_sc00812.1.g00060.1.am.mk Zpz_sc00812.1.g00180.1.am.mk Zpz_sc00812.1.g00250.1.am.mk Zpz_sc00814.1.g00030.1.am.mk Zpz_sc00814.1.g00060.1.sm.mkhc Zpz_sc00814.1.g00110.1.sm.mkhc Zpz_sc00814.1.g00130.1.sm.mkhc Zpz_sc00814.1.g00140.1.am.mk Zpz_sc00814.1.g00150.1.sm.mkhc Zpz_sc00815.1.g00070.1.sm.mkhc Zpz_sc00815.1.g00090.1.sm.mkhc Zpz_sc00815.1.g00100.1.am.mk Zpz_sc00816.1.g00010.1.am.mk Zpz_sc00816.1.g00290.1.sm.mk Zpz_sc00817.1.g00100.1.sm.mkhc Zpz_sc00817.1.g00140.1.sm.mkhc Zpz_sc00817.1.g00160.1.sm.mk Zpz_sc00817.1.g00180.1.sm.mk Zpz_sc00817.1.g00190.1.sm.mk
Zpz_sc00817.1.g00200.1.sm.mkhc Zpz_sc00817.1.g00230.1.sm.mkhc Zpz_sc00817.1.g00240.1.am.mk Zpz_sc00817.1.g00260.1.am.mk Zpz_sc00817.1.g00280.1.sm.mk Zpz_sc00817.1.g00290.1.am.mk Zpz_sc00818.1.g00060.1.sm.mkhc Zpz_sc00818.1.g00090.1.am.mk Zpz_sc00818.1.g00170.1.sm.mkhc Zpz_sc00818.1.g00200.1.sm.mkhc Zpz_sc00818.1.g00220.1.sm.mk Zpz_sc00819.1.g00020.1.am.mk Zpz_sc00819.1.g00090.1.sm.mkhc Zpz_sc00820.1.g00050.1.sm.mk Zpz_sc00820.1.g00060.1.am.mk Zpz_sc00820.1.g00200.1.sm.mk Zpz_sc00821.1.g00060.1.am.mkhc Zpz_sc00822.1.g00020.1.sm.mk Zpz_sc00822.1.g00040.1.sm.mkhc Zpz_sc00823.1.g00050.1.am.mk Zpz_sc00823.1.g00090.1.am.mk Zpz_sc00823.1.g00120.1.am.mk Zpz_sc00823.1.g00130.1.sm.mkhc Zpz_sc00823.1.g00150.1.sm.mk Zpz_sc00823.1.g00200.1.sm.mk
Zpz_sc00824.1.g00020.1.am.mk Zpz_sc00825.1.g00090.1.am.mk Zpz_sc00826.1.g00010.1.sm.mk Zpz_sc00827.1.g00050.1.am.mk Zpz_sc00829.1.g00090.1.sm.mkhc Zpz_sc00829.1.g00110.1.sm.mkhc Zpz_sc00829.1.g00120.1.sm.mkhc Zpz_sc00829.1.g00240.1.sm.mkhc Zpz_sc00830.1.g00080.1.sm.mkhc Zpz_sc00830.1.g00090.1.am.mk Zpz_sc00830.1.g00120.1.sm.mk Zpz_sc00831.1.g00060.1.sm.mkhc Zpz_sc00831.1.g00150.1.sm.mk Zpz_sc00831.1.g00170.1.sm.mk Zpz_sc00831.1.g00200.1.am.mk Zpz_sc00831.1.g00240.1.sm.mk Zpz_sc00831.1.g00250.1.sm.mk Zpz_sc00831.1.g00300.1.am.mk Zpz_sc00833.1.g00010.1.am.mk Zpz_sc00833.1.g00060.1.am.mk Zpz_sc00834.1.g00030.1.sm.mk Zpz_sc00834.1.g00040.1.sm.mkhc Zpz_sc00834.1.g00120.1.sm.mk Zpz_sc00834.1.g00130.1.am.mk Zpz_sc00834.1.g00150.1.sm.mkhc
Zpz_sc00834.1.g00170.1.am.mkhc Zpz_sc00835.1.g00060.1.sm.mkhc Zpz_sc00835.1.g00140.1.am.mk Zpz_sc00835.1.g00190.1.sm.mkhc Zpz_sc00835.1.g00200.1.am.mk Zpz_sc00835.1.g00210.1.sm.mk Zpz_sc00835.1.g00260.1.sm.mkhc Zpz_sc00835.1.g00270.1.am.mk Zpz_sc00835.1.g00280.1.am.mk Zpz_sc00835.1.g00310.1.am.mk Zpz_sc00836.1.g00010.1.am.mk Zpz_sc00836.1.g00020.1.am.mk Zpz_sc00836.1.g00100.1.sm.mkhc Zpz_sc00836.1.g00110.1.sm.mk Zpz_sc00836.1.g00120.1.sm.mk Zpz_sc00836.1.g00130.1.sm.mkhc Zpz_sc00836.1.g00140.1.sm.mkhc Zpz_sc00838.1.g00020.1.sm.mkhc Zpz_sc00838.1.g00060.1.sm.mkhc Zpz_sc00838.1.g00080.1.sm.mk Zpz_sc00838.1.g00120.1.am.mk Zpz_sc00838.1.g00130.1.am.mk Zpz_sc00838.1.g00170.1.sm.mkhc Zpz_sc00838.1.g00190.1.sm.mkhc Zpz_sc00838.1.g00200.1.sm.mkhc
Zpz_sc00838.1.g00220.1.am.mk Zpz_sc00838.1.g00240.1.am.mk Zpz_sc00838.1.g00260.1.sm.mkhc Zpz_sc00838.1.g00270.1.sm.mkhc Zpz_sc00838.1.g00280.1.sm.mk Zpz_sc00838.1.g00320.1.sm.mkhc Zpz_sc00839.1.g00020.1.sm.mkhc Zpz_sc00839.1.g00030.1.sm.mkhc Zpz_sc00839.1.g00040.1.am.mk Zpz_sc00839.1.g00050.1.am.mkhc Zpz_sc00839.1.g00080.1.sm.mk Zpz_sc00839.1.g00090.1.sm.mk Zpz_sc00839.1.g00100.1.sm.mk Zpz_sc00839.1.g00120.1.am.mk Zpz_sc00840.1.g00010.1.sm.mk Zpz_sc00841.1.g00020.1.sm.mkhc Zpz_sc00841.1.g00110.1.am.mk Zpz_sc00841.1.g00150.1.am.mkhc Zpz_sc00841.1.g00220.1.sm.mk Zpz_sc00841.1.g00240.1.sm.mkhc Zpz_sc00842.1.g00010.1.am.mkhc Zpz_sc00842.1.g00060.1.am.mkhc Zpz_sc00842.1.g00100.1.sm.mkhc Zpz_sc00842.1.g00120.1.am.mk Zpz_sc00843.1.g00020.1.sm.mkhc
Zpz_sc00843.1.g00030.1.sm.mkhc Zpz_sc00843.1.g00110.1.sm.mkhc Zpz_sc00844.1.g00070.1.am.mkhc Zpz_sc00844.1.g00140.1.am.mk Zpz_sc00844.1.g00170.1.sm.mkhc Zpz_sc00844.1.g00210.1.am.mkhc Zpz_sc00844.1.g00240.1.sm.mkhc Zpz_sc00845.1.g00140.1.sm.mk Zpz_sc00845.1.g00150.1.sm.mkhc Zpz_sc00845.1.g00170.1.sm.mk Zpz_sc00845.1.g00220.1.sm.mkhc Zpz_sc00845.1.g00290.1.sm.mk Zpz_sc00846.1.g00020.1.sm.mk Zpz_sc00846.1.g00060.1.am.mk Zpz_sc00847.1.g00030.1.am.mk Zpz_sc00847.1.g00040.1.am.mkhc Zpz_sc00847.1.g00050.1.sm.mkhc Zpz_sc00847.1.g00080.1.sm.mkhc Zpz_sc00847.1.g00140.1.sm.mk Zpz_sc00847.1.g00150.1.am.mk Zpz_sc00848.1.g00010.1.sm.mk Zpz_sc00848.1.g00150.1.am.mk Zpz_sc00849.1.g00040.1.sm.mk Zpz_sc00849.1.g00130.1.sm.mk Zpz_sc00849.1.g00170.1.sm.mk
Zpz_sc00850.1.g00010.1.sm.mkhc Zpz_sc00850.1.g00080.1.am.mk Zpz_sc00851.1.g00010.1.sm.mk Zpz_sc00851.1.g00020.1.am.mk Zpz_sc00851.1.g00050.1.sm.mk Zpz_sc00851.1.g00120.1.sm.mkhc Zpz_sc00851.1.g00150.1.es.mkhc Zpz_sc00851.1.g00160.1.sm.mkhc Zpz_sc00851.1.g00170.1.sm.mk Zpz_sc00851.1.g00180.1.sm.mkhc Zpz_sc00851.1.g00200.1.am.mk Zpz_sc00851.1.g00220.1.sm.mkhc Zpz_sc00851.1.g00230.1.sm.mkhc Zpz_sc00851.1.g00280.1.sm.mkhc Zpz_sc00851.1.g00300.1.sm.mkhc Zpz_sc00852.1.g00010.1.am.mk Zpz_sc00853.1.g00090.1.am.mk Zpz_sc00853.1.g00210.1.es.mkhc Zpz_sc00854.1.g00030.1.sm.mk Zpz_sc00854.1.g00040.1.sm.mk Zpz_sc00854.1.g00070.1.sm.mkhc Zpz_sc00854.1.g00080.1.am.mkhc Zpz_sc00854.1.g00170.1.am.mk Zpz_sc00854.1.g00190.1.sm.mk Zpz_sc00854.1.g00200.1.sm.mk
